# Inositol phosphate metabolism - Camelus ferus (Wild Bactrian camel)
KEGG pathway cfr00562
Organism: Camelus ferus (Wild Bactrian camel) (Eukaryotes > Animals > Mammals > Artiodactyla)
Derived from the reference map by orthology, which does not show that the pathway is active here.
Class: Metabolism > Carbohydrate metabolism

## Inositol phosphate metabolism, PI=> PIP2 => Ins(1,4,5)P3 => Ins(1,3,4,5)P4 (module M00130, complete in this genome)
(1) 1-Phosphatidyl-D-myo-inositol => 1-Phosphatidyl-1D-myo-inositol 4-phosphate. ATP + 1-Phosphatidyl-D-myo-inositol <=> ADP + 1-Phosphatidyl-1D-myo-inositol 4-phosphate (R03361, EC 2.7.1.67). Catalysed by phosphatidylinositol 4-kinase A: PI4KA (102516828); phosphatidylinositol 4-kinase type 2: PI4K2B (102511317), PI4K2A (102518035); phosphatidylinositol 4-kinase B: PI4KB (102517470).
(2) 1-Phosphatidyl-1D-myo-inositol 4-phosphate => 1-Phosphatidyl-D-myo-inositol 4,5-bisphosphate. ATP + 1-Phosphatidyl-1D-myo-inositol 4-phosphate <=> ADP + 1-Phosphatidyl-D-myo-inositol 4,5-bisphosphate (R03469, EC 2.7.1.68). Catalysed by 1-phosphatidylinositol-4-phosphate 5-kinase: PIP5K1B (102505269), PIP5K1A (102516377), PIP5K1C (102517441); phosphatidylinositol-4-phosphate 5-kinase-like protein 1: PIP5KL1 (102507163).
(3) 1-Phosphatidyl-D-myo-inositol 4,5-bisphosphate => D-myo-Inositol 1,4,5-trisphosphate. 1-Phosphatidyl-D-myo-inositol 4,5-bisphosphate + H2O <=> D-myo-Inositol 1,4,5-trisphosphate + 1,2-Diacyl-sn-glycerol (R03435, EC 3.1.4.11). Catalysed by phosphatidylinositol phospholipase C, gamma-1: PLCG1 (102524452); phosphatidylinositol phospholipase C, delta: PLCD3 (102506571), PLCD1 (102507363), PLCD4 (102515536); phosphatidylinositol phospholipase C, beta: PLCB3 (102505338), PLCB2 (102509058), PLCB4 (102513431), PLCB1 (102513996); phosphatidylinositol phospholipase C, gamma-2: PLCG2 (102514470); phosphatidylinositol phospholipase C, epsilon: PLCE1 (102519191); phosphatidylinositol phospholipase C, zeta: PLCZ1 (102506863); phosphatidylinositol phospholipase C, eta: PLCH2 (102510365), PLCH1 (102512388).
(4) D-myo-Inositol 1,4,5-trisphosphate => 1D-myo-Inositol 1,3,4,5-tetrakisphosphate. ATP + D-myo-Inositol 1,4,5-trisphosphate <=> ADP + 1D-myo-Inositol 1,3,4,5-tetrakisphosphate (R03433, EC 2.7.1.127). Catalysed by 1D-myo-inositol-triphosphate 3-kinase: ITPKA (102507295), ITPKB (102509517), ITPKC (102511104).

## Inositol phosphate metabolism, Ins(1,3,4,5)P4 => Ins(1,3,4)P3 => myo-inositol (module M00131, complete in this genome)
(1) 1D-myo-Inositol 1,3,4,5-tetrakisphosphate => 1D-myo-Inositol 1,3,4-trisphosphate. 1D-myo-Inositol 1,3,4,5-tetrakisphosphate + H2O <=> 1D-myo-Inositol 1,3,4-trisphosphate + Orthophosphate (R03430, EC 3.1.3.56). Catalysed by inositol polyphosphate 5-phosphatase INPP5A: INPP5A (102510594); inositol polyphosphate 5-phosphatase INPP5J/K: INPP5K (102521192), INPP5J (102521406).
(2) 1D-myo-Inositol 1,3,4-trisphosphate => D-myo-Inositol 3,4-bisphosphate. 1D-myo-Inositol 1,3,4-trisphosphate + H2O <=> D-myo-Inositol 3,4-bisphosphate + Orthophosphate (R03427, EC 3.1.3.57). Catalysed by inositol polyphosphate 1-phosphatase: INPP1 (102520689).
(3) D-myo-Inositol 3,4-bisphosphate => 1D-myo-Inositol 3-phosphate. D-myo-Inositol 3,4-bisphosphate + H2O <=> 1D-myo-Inositol 3-phosphate + Orthophosphate (R04372, EC 3.1.3.66). Catalysed by inositol polyphosphate-4-phosphatase: INPP4A (102523124), INPP4B (102524318).
(4) 1D-myo-Inositol 3-phosphate => myo-Inositol. 1D-myo-Inositol 3-phosphate + H2O <=> myo-Inositol + Orthophosphate (R01187, EC 3.1.3.25). Catalysed by myo-inositol-1(or 4)-monophosphatase: IMPA1 (102505773), IMPA2 (102509187).

## Inositol phosphate metabolism, Ins(1,3,4)P3 => phytate (module M00132, complete in this genome)
(1) 1D-myo-Inositol 1,3,4-trisphosphate => 1D-myo-Inositol 1,3,4,6-tetrakisphosphate. ATP + 1D-myo-Inositol 1,3,4-trisphosphate <=> ADP + 1D-myo-Inositol 1,3,4,6-tetrakisphosphate (R03429, EC 2.7.1.159). Catalysed by inositol-1,3,4-trisphosphate 5/6-kinase / inositol-tetrakisphosphate 1-kinase: ITPK1 (102508931).
(2) 1D-myo-Inositol 1,3,4,6-tetrakisphosphate => 1D-myo-Inositol 1,3,4,5,6-pentakisphosphate. ATP + 1D-myo-Inositol 1,3,4,6-tetrakisphosphate <=> ADP + 1D-myo-Inositol 1,3,4,5,6-pentakisphosphate (R03478, EC 2.7.1.140). Catalysed by inositol-polyphosphate multikinase: IPMK (102520396).
(3) 1D-myo-Inositol 1,3,4,5,6-pentakisphosphate => Phytic acid. Phytic acid + ADP <=> 1D-myo-Inositol 1,3,4,5,6-pentakisphosphate + ATP (R05202, EC 2.7.1.158). Catalysed by inositol-pentakisphosphate 2-kinase: IPPK (102507284).

## Further reactions
1-Phosphatidyl-D-myo-inositol => Inositol 1-phosphate. 1-Phosphatidyl-D-myo-inositol + H2O <=> Inositol 1-phosphate + 1,2-Diacyl-sn-glycerol (R03332, EC 3.1.4.11). Catalysed by phosphatidylinositol phospholipase C, gamma-1: PLCG1; phosphatidylinositol phospholipase C, delta: PLCD3, PLCD1, PLCD4; phosphatidylinositol phospholipase C, beta: PLCB3, PLCB2, PLCB4, PLCB1; phosphatidylinositol phospholipase C, gamma-2: PLCG2; phosphatidylinositol phospholipase C, epsilon: PLCE1; phosphatidylinositol phospholipase C, zeta: PLCZ1; phosphatidylinositol phospholipase C, eta: PLCH2, PLCH1.
Inositol 1-phosphate => myo-Inositol. Inositol 1-phosphate + H2O <=> myo-Inositol + Orthophosphate (R01185, EC 3.1.3.25). Catalysed by myo-inositol-1(or 4)-monophosphatase: IMPA1, IMPA2.
3-Oxopropanoate => Acetyl-CoA. 3-Oxopropanoate + CoA + NAD+ <=> Acetyl-CoA + CO2 + NADH + H+ (R00705, EC 1.2.1.18, 1.2.1.27). Catalysed by malonate-semialdehyde dehydrogenase (acetylating) / methylmalonate-semialdehyde dehydrogenase: ALDH6A1 (102524016).
3-Oxopropanoate => Acetyl-CoA. 3-Oxopropanoate + CoA + NADP+ <=> Acetyl-CoA + CO2 + NADPH + H+ (R00706, EC 1.2.1.18). Catalysed by malonate-semialdehyde dehydrogenase (acetylating) / methylmalonate-semialdehyde dehydrogenase: ALDH6A1.
Glycerone phosphate => D-Glyceraldehyde 3-phosphate. D-Glyceraldehyde 3-phosphate <=> Glycerone phosphate (R01015, EC 5.3.1.1). Catalysed by triosephosphate isomerase (TIM): TPI1 (102511192).
myo-Inositol => D-Glucuronate. myo-Inositol + Oxygen <=> D-Glucuronate + H2O (R01184, EC 1.13.99.1). Catalysed by inositol oxygenase: MIOX (102505137).
myo-Inositol => 1-Phosphatidyl-D-myo-inositol. CDP-diacylglycerol + myo-Inositol <=> CMP + 1-Phosphatidyl-D-myo-inositol (R01802, EC 2.7.8.11). Catalysed by CDP-diacylglycerol--inositol 3-phosphatidyltransferase: CDIPT (102522807).
1-Phosphatidyl-D-myo-inositol => 1-Phosphatidyl-1D-myo-inositol 3-phosphate. ATP + 1-Phosphatidyl-D-myo-inositol <=> ADP + 1-Phosphatidyl-1D-myo-inositol 3-phosphate (R03362, EC 2.7.1.137, 2.7.1.154). Catalysed by phosphatidylinositol 3-kinase: PIK3C3 (102503733); phosphatidylinositol-4-phosphate 3-kinase: PIK3C2B (102505793), PIK3C2G (102511853), PIK3C2A (102524329).
1-Phosphatidyl-1D-myo-inositol 3-phosphate => 1-Phosphatidyl-D-myo-inositol. 1-Phosphatidyl-1D-myo-inositol 3-phosphate + H2O <=> 1-Phosphatidyl-D-myo-inositol + Orthophosphate (R03363, EC 3.1.3.64, 3.1.3.67). Catalysed by myotubularin: MTM1 (102512516); phosphatidylinositol-3,4,5-trisphosphate 3-phosphatase and dual-specificity protein phosphatase PTEN: PTEN (102515104).
Phosphatidylinositol-3,4,5-trisphosphate => 1-Phosphatidyl-D-myo-inositol 4,5-bisphosphate. Phosphatidylinositol-3,4,5-trisphosphate + H2O <=> 1-Phosphatidyl-D-myo-inositol 4,5-bisphosphate + Orthophosphate (R04513, EC 3.1.3.67). Catalysed by phosphatidylinositol-3,4,5-trisphosphate 3-phosphatase and dual-specificity protein phosphatase PTEN: PTEN.
1-Phosphatidyl-D-myo-inositol 4,5-bisphosphate => 1-Phosphatidyl-1D-myo-inositol 4-phosphate. 1-Phosphatidyl-D-myo-inositol 4,5-bisphosphate + H2O <=> 1-Phosphatidyl-1D-myo-inositol 4-phosphate + Orthophosphate (R04404, EC 3.1.3.36). Catalysed by inositol polyphosphate 5-phosphatase INPP5B/F: INPP5B (102506558), OCRL (102521852); inositol polyphosphate 5-phosphatase INPP5E: INPP5E (102513772); synaptojanin: SYNJ2 (102512179), SYNJ1 (102518942).
1-Phosphatidyl-1D-myo-inositol 4-phosphate => 1-Phosphatidyl-1D-myo-inositol 3,4-bisphosphate. ATP + 1-Phosphatidyl-1D-myo-inositol 4-phosphate <=> ADP + 1-Phosphatidyl-1D-myo-inositol 3,4-bisphosphate (R05795, EC 2.7.1.154). Catalysed by phosphatidylinositol-4-phosphate 3-kinase: PIK3C2B, PIK3C2G, PIK3C2A.
1-Phosphatidyl-1D-myo-inositol 3,4-bisphosphate => 1-Phosphatidyl-1D-myo-inositol 3-phosphate. 1-Phosphatidyl-1D-myo-inositol 3,4-bisphosphate + H2O <=> 1-Phosphatidyl-1D-myo-inositol 3-phosphate + Orthophosphate (R07299, EC 3.1.3.66). Catalysed by inositol polyphosphate-4-phosphatase: INPP4A, INPP4B.
1-Phosphatidyl-1D-myo-inositol 3-phosphate => 1-Phosphatidyl-1D-myo-inositol 3,5-bisphosphate. ATP + 1-Phosphatidyl-1D-myo-inositol 3-phosphate <=> ADP + 1-Phosphatidyl-1D-myo-inositol 3,5-bisphosphate (R05802, EC 2.7.1.150). Catalysed by 1-phosphatidylinositol-3-phosphate 5-kinase: PIKFYVE (102506136).
1-Phosphatidyl-1D-myo-inositol 3,5-bisphosphate => 1-Phosphatidyl-1D-myo-inositol 5-phosphate. 1-Phosphatidyl-1D-myo-inositol 3,5-bisphosphate + H2O <=> 1-Phosphatidyl-1D-myo-inositol 5-phosphate + Orthophosphate (R10928, EC 3.1.3.95). Catalysed by myotubularin: MTM1; myotubularin-related protein 1/2: MTMR1 (102512989), MTMR2 (102521416); myotubularin-related protein 3/4: MTMR3 (102503973), MTMR4 (102518514); myotubularin-related protein 6/7/8: MTMR6 (102506862), MTMR7 (102522961); myotubularin-related protein 14: MTMR14 (102519969).
1-Phosphatidyl-1D-myo-inositol 5-phosphate => 1-Phosphatidyl-D-myo-inositol 4,5-bisphosphate. ATP + 1-Phosphatidyl-1D-myo-inositol 5-phosphate <=> ADP + 1-Phosphatidyl-D-myo-inositol 4,5-bisphosphate (R05803, EC 2.7.1.149). Catalysed by 1-phosphatidylinositol-5-phosphate 4-kinase: PIP4K2B (102504297), PIP4K2C (102519076), PIP4K2A (102520332).
1-Phosphatidyl-D-myo-inositol 4,5-bisphosphate => Phosphatidylinositol-3,4,5-trisphosphate. ATP + 1-Phosphatidyl-D-myo-inositol 4,5-bisphosphate <=> ADP + Phosphatidylinositol-3,4,5-trisphosphate (R04545, EC 2.7.1.153). Catalysed by phosphatidylinositol-4,5-bisphosphate 3-kinase catalytic subunit alpha/beta/delta: PIK3CD (102518643), PIK3CB (102519994), PIK3CA (102523502); phosphatidylinositol-4,5-bisphosphate 3-kinase catalytic subunit gamma: PIK3CG (102503674).
Phosphatidylinositol-3,4,5-trisphosphate => 1-Phosphatidyl-1D-myo-inositol 3,4-bisphosphate. Phosphatidylinositol-3,4,5-trisphosphate + H2O <=> 1-Phosphatidyl-1D-myo-inositol 3,4-bisphosphate + Orthophosphate (R09827, EC 3.1.3.36, 3.1.3.86). Catalysed by inositol polyphosphate 5-phosphatase INPP5B/F: INPP5B, OCRL; phosphatidylinositol-3,4,5-trisphosphate 5-phosphatase 1: INPP5D (102506956); phosphatidylinositol-3,4,5-trisphosphate 5-phosphatase 2: INPPL1 (102509164); inositol polyphosphate 5-phosphatase INPP5E: INPP5E; synaptojanin: SYNJ2, SYNJ1.
1-Phosphatidyl-1D-myo-inositol 3,5-bisphosphate => 1-Phosphatidyl-1D-myo-inositol 3-phosphate. 1-Phosphatidyl-1D-myo-inositol 3,5-bisphosphate + H2O <=> 1-Phosphatidyl-1D-myo-inositol 3-phosphate + Orthophosphate (R12124, EC 3.1.3.-). Catalysed by phosphatidylinositol 3,5-bisphosphate 5-phosphatase: FIG4 (102510940).
1-Phosphatidyl-1D-myo-inositol 4-phosphate => 1-Phosphatidyl-D-myo-inositol. 1-Phosphatidyl-1D-myo-inositol 4-phosphate + H2O <=> 1-Phosphatidyl-D-myo-inositol + Orthophosphate (R11680, EC 3.1.3.-). Catalysed by phosphatidylinositol 4-phosphatase: SACM1L (102510317); phosphatidylinositol 4-phosphatase: INPP5F (102503813).
D-myo-Inositol 1,4,5-trisphosphate => 1D-myo-Inositol 1,4-bisphosphate. D-myo-Inositol 1,4,5-trisphosphate + H2O <=> 1D-myo-Inositol 1,4-bisphosphate + Orthophosphate (R03394, EC 3.1.3.56). Catalysed by inositol polyphosphate 5-phosphatase INPP5A: INPP5A; inositol polyphosphate 5-phosphatase INPP5J/K: INPP5K, INPP5J.
1D-myo-Inositol 1,4-bisphosphate => myo-Inositol 4-phosphate. 1D-myo-Inositol 1,4-bisphosphate + H2O <=> myo-Inositol 4-phosphate + Orthophosphate (R03393, EC 3.1.3.57). Catalysed by inositol polyphosphate 1-phosphatase: INPP1.
myo-Inositol 4-phosphate => myo-Inositol. myo-Inositol 4-phosphate + H2O <=> myo-Inositol + Orthophosphate (R01186, EC 3.1.3.25). Catalysed by myo-inositol-1(or 4)-monophosphatase: IMPA1, IMPA2.
D-myo-Inositol 1,4,5-trisphosphate => 1D-myo-Inositol 1,4,5,6-tetrakisphosphate. ATP + D-myo-Inositol 1,4,5-trisphosphate <=> ADP + 1D-myo-Inositol 1,4,5,6-tetrakisphosphate (R05800, EC 2.7.1.151). Catalysed by inositol-polyphosphate multikinase: IPMK.
1D-myo-Inositol 1,4,5,6-tetrakisphosphate => 1D-myo-Inositol 1,3,4,5,6-pentakisphosphate. ATP + 1D-myo-Inositol 1,4,5,6-tetrakisphosphate <=> ADP + 1D-myo-Inositol 1,3,4,5,6-pentakisphosphate (R05801, EC 2.7.1.151). Catalysed by inositol-polyphosphate multikinase: IPMK.
1D-myo-Inositol 1,3,4,5-tetrakisphosphate => D-myo-Inositol 1,4,5-trisphosphate. 1D-myo-Inositol 1,3,4,5-tetrakisphosphate + H2O <=> D-myo-Inositol 1,4,5-trisphosphate + Orthophosphate (R03434, EC 3.1.3.62). Catalysed by multiple inositol-polyphosphate phosphatase / 2,3-bisphosphoglycerate 3-phosphatase: MINPP1 (102522901).
1D-myo-Inositol 1,3,4-trisphosphate => 1D-myo-Inositol 1,3,4,5-tetrakisphosphate. ATP + 1D-myo-Inositol 1,3,4-trisphosphate <=> ADP + 1D-myo-Inositol 1,3,4,5-tetrakisphosphate (R03428, EC 2.7.1.159). Catalysed by inositol-1,3,4-trisphosphate 5/6-kinase / inositol-tetrakisphosphate 1-kinase: ITPK1.
Phytic acid => 1-Diphosinositol pentakisphosphate. ATP + Phytic acid <=> ADP + 1-Diphosinositol pentakisphosphate (R05799, EC 2.7.4.24). Catalysed by inositol-hexakisphosphate/diphosphoinositol-pentakisphosphate 1-kinase: PPIP5K2 (102510231), PPIP5K1 (102524244).
1-Diphosinositol pentakisphosphate => 1D-myo-Inositol 1,5-bis(diphosphate) 2,3,4,6-tetrakisphosphate. ATP + 1-Diphosinositol pentakisphosphate <=> ADP + 1D-myo-Inositol 1,5-bis(diphosphate) 2,3,4,6-tetrakisphosphate (R10548, EC 2.7.4.21). Catalysed by inositol-hexakisphosphate 5-kinase: IP6K1 (102504438), IP6K3 (102513244), IP6K2 (102513527).
Phytic acid => 5-PP-InsP5. ATP + Phytic acid <=> ADP + 5-PP-InsP5 (R09087, EC 2.7.4.21). Catalysed by inositol-hexakisphosphate 5-kinase: IP6K1, IP6K3, IP6K2.
5-PP-InsP5 => 1D-myo-Inositol 1,5-bis(diphosphate) 2,3,4,6-tetrakisphosphate. ATP + 5-PP-InsP5 <=> ADP + 1D-myo-Inositol 1,5-bis(diphosphate) 2,3,4,6-tetrakisphosphate (R08964, EC 2.7.4.24). Catalysed by inositol-hexakisphosphate/diphosphoinositol-pentakisphosphate 1-kinase: PPIP5K2, PPIP5K1.
D-myo-Inositol 1,3-bisphosphate => Inositol 1-phosphate. D-myo-Inositol 1,3-bisphosphate + H2O <=> Inositol 1-phosphate + Orthophosphate (R03330, EC 3.1.3.64). Catalysed by myotubularin: MTM1.
1D-myo-Inositol 3,4,5,6-tetrakisphosphate <=> 1D-myo-Inositol 1,3,4,5,6-pentakisphosphate. ATP + 1D-myo-Inositol 3,4,5,6-tetrakisphosphate <=> ADP + 1D-myo-Inositol 1,3,4,5,6-pentakisphosphate (R03479, EC 2.7.1.134). Catalysed by inositol-1,3,4-trisphosphate 5/6-kinase / inositol-tetrakisphosphate 1-kinase: ITPK1.
D-Glucose 6-phosphate <=> 1D-myo-Inositol 3-phosphate (R07324, EC 5.5.1.4). Catalysed by myo-inositol-1-phosphate synthase: ISYNA1 (102509344).

## Modules complete in this genome
Inositol phosphate metabolism, PI=> PIP2 => Ins(1,4,5)P3 => Ins(1,3,4,5)P4 (M00130)
Inositol phosphate metabolism, Ins(1,3,4,5)P4 => Ins(1,3,4)P3 => myo-inositol (M00131)
Inositol phosphate metabolism, Ins(1,3,4)P3 => phytate (M00132)
